AGORA2 Stenotrophomonas maltophilia ATCC 19867: Purine synthesis
Organism: Stenotrophomonas maltophilia ATCC 19867
12 reactions and 12 genes.

reaction | equation | compartment | EC | gene rule | PMID
adenylsuccinate lyase | N6-(1,2-Dicarboxyethyl)-AMP ⇌ AMP + Fumarate | cytosol | 4.3.2.2 | (purB or purB) or (purB or purB) | -
adenylosuccinate lyase | (S)-2-[5-Amino-1-(5-phospho-D-ribosyl)imidazole-4-carboxamido]succinate ⇌ 5-Amino-1-(5-Phospho-D-ribosyl)imidazole-4-carboxamide + Fumarate | cytosol | 4.3.2.2 | (purB or purB) or (purB or purB) | -
Phosphoribosylaminoimidazolecarboxamide Formyltransferase | 10-Formyltetrahydrofolate + 5-Amino-1-(5-Phospho-D-ribosyl)imidazole-4-carboxamide ⇌ 5-Formamido-1-(5-phospho-D-ribosyl)imidazole-4-carboxamide + 5,6,7,8-Tetrahydrofolate | cytosol | 2.1.2.3 | 1279018.3.2247_12.peg | -
IMP Cyclohydrolase | H2O + IMP ⇌ 5-Formamido-1-(5-phospho-D-ribosyl)imidazole-4-carboxamide | cytosol | 2.1.2.3, 3.5.4.10 | 1279018.3.2247_12.peg | -
Glutamine Phosphoribosyldiphosphate Amidotransferase | L-glutamine + H2O + 5-Phospho-alpha-D-ribose 1-diphosphate → L-glutamate + Diphosphate + 5-Phospho-beta-D-ribosylamine | cytosol | 2.4.2.14 | 1279018.3.3805.peg | -
phosphoribosylglycinamide synthetase | ATP + Glycine + 5-Phospho-beta-D-ribosylamine → ADP + N1-(5-Phospho-D-ribosyl)glycinamide + H+ + phosphate | cytosol | 6.3.4.13 | 1279018.3.2249.peg | -
phosphoribosylglycinamide formyltransferase, irreversible | 10-Formyltetrahydrofolate + N1-(5-Phospho-D-ribosyl)glycinamide → N2-Formyl-N1-(5-phospho-D-ribosyl)glycinamide + H+ + 5,6,7,8-Tetrahydrofolate | cytosol | 2.1.2.2 | 1279018.3.3544_4.peg or 1279018.3.3679_3.peg | -
Phosphoribosylformylglycinamidine Synthase | ATP + N2-Formyl-N1-(5-phospho-D-ribosyl)glycinamide + L-glutamine + H2O → ADP + 2-(Formamido)-N1-(5-phospho-D-ribosyl)acetamidine + L-glutamate + H+ + phosphate | cytosol | 6.3.5.3 | 1279018.3.1325_5_6.peg or 1279018.3.1325_5_6.peg | -
phosphoribosylaminoimidazole synthase | ATP + 2-(Formamido)-N1-(5-phospho-D-ribosyl)acetamidine → ADP + 5-amino-1-(5-phospho-D-ribosyl)imidazole + 2 H+ + phosphate | cytosol | 6.3.3.1 | 1279018.3.3675_8.peg | -
Phosphoribosylaminoimidazole carboxylase | 5-amino-1-(5-phospho-D-ribosyl)imidazole + ATP + Bicarbonate → 5-amino-1-(5-phospho-D-ribosyl)imidazole-4-carboxylate + ADP + H+ + phosphate | cytosol | 4.1.1.21 | 1279018.3.3249_9.peg or 1279018.3.3250_22.peg | -
phosphoribosylaminoimidazolesuccinocarboxamide synthase | 5-amino-1-(5-phospho-D-ribosyl)imidazole-4-carboxylate + L-aspartate + ATP → (S)-2-[5-Amino-1-(5-phospho-D-ribosyl)imidazole-4-carboxamido]succinate + ADP + H+ + phosphate | cytosol | 6.3.2.6 | 1279018.3.522_10.peg | -
GAR transformylase-T | ATP + Formate + N1-(5-Phospho-D-ribosyl)glycinamide → ADP + N2-Formyl-N1-(5-phospho-D-ribosyl)glycinamide + H+ + phosphate | cytosol | 2.1.2.- | purT or purT | -

Genes: purB, 1279018.3.2247_12.peg, 1279018.3.3249_9.peg, 1279018.3.3250_22.peg, 1279018.3.3544_4.peg, 1279018.3.3679_3.peg, purT, 1279018.3.3805.peg, 1279018.3.2249.peg, 1279018.3.3675_8.peg, 1279018.3.522_10.peg, 1279018.3.1325_5_6.peg